# FANhyb_icon20555500_s.1.g00001.1 targets (part 1 of 3)

Organism: Fragaria x ananassa
Source: PlantRegMap
Method: promoter scan with the factor's binding motif, no further support

Genes with the motif in their promoter (2594):
FANhyb_rscf00000205.1.g00013.1, FANhyb_icon15529884_r.1.g00001.1, FANhyb_icon00021795_a.1.g00001.1, FANhyb_rscf00000036.1.g00007.1, FANhyb_rscf00000058.1.g00002.1, FANhyb_icon15790742_s.1.g00001.1, FANhyb_icon17422698_s.1.g00001.1, FANhyb_rscf00002386.1.g00002.1, FANhyb_icon00066269_a.1.g00001.1, FANhyb_icon19236993_s.1.g00001.1, FANhyb_rscf00000061.1.g00005.1, FANhyb_icon15291161_r.1.g00001.1, FANhyb_icon18756109_o.1.g00001.1, FANhyb_icon00015757_a.1.g00001.1, FANhyb_icon18494985_r.1.g00001.1, FANhyb_icon19165443_s.1.g00001.1, FANhyb_icon00018294_a.1.g00002.1, FANhyb_icon19285499_o.1.g00001.1, FANhyb_icon00021477_a.1.g00001.1, FANhyb_icon00006898_a.1.g00002.1, FANhyb_rscf00000650.1.g00009.1, FANhyb_rscf00003165.1.g00002.1, FANhyb_rscf00000071.1.g00019.1, FANhyb_rscf00000996.1.g00003.1, FANhyb_rscf00001030.1.g00005.1,
FANhyb_icon19502767_s.1.g00001.1, FANhyb_icon15688184_o.1.g00001.1, FANhyb_rscf00000638.1.g00006.1, FANhyb_icon17729451_o.1.g00001.1, FANhyb_icon00025744_a.1.g00001.1, FANhyb_rscf00000557.1.g00006.1, FANhyb_rscf00001592.1.g00003.1, FANhyb_rscf00000163.1.g00019.1, FANhyb_icon16389069_o.1.g00001.1, FANhyb_icon18181473_s.1.g00001.1, FANhyb_rscf00007487.1.g00001.1, FANhyb_rscf00000482.1.g00004.1, FANhyb_icon00045389_a.1.g00001.1, FANhyb_icon00049041_a.1.g00001.1, FANhyb_rscf00002186.1.g00002.1, FANhyb_icon20615966_s.1.g00001.1, FANhyb_rscf00000125.1.g00008.1, FANhyb_rscf00000806.1.g00003.1, FANhyb_icon00009784_a.1.g00001.1, FANhyb_icon00005561_a.1.g00001.1, FANhyb_icon00012816_a.1.g00001.1, FANhyb_icon16473543_o.1.g00001.1, FANhyb_icon19969303_s.1.g00001.1, FANhyb_rscf00000077.1.g00002.1, FANhyb_icon19156521_o.1.g00001.1,
FANhyb_rscf00000510.1.g00007.1, FANhyb_icon00009853_a.1.g00001.1, FANhyb_icon00012203_a.1.g00001.1, FANhyb_icon00018413_a.1.g00001.1, FANhyb_icon00054939_a.1.g00001.1, FANhyb_rscf00002024.1.g00001.1, FANhyb_rscf00000687.1.g00001.1, FANhyb_rscf00000536.1.g00007.1, FANhyb_icon17931105_s.1.g00001.1, FANhyb_iscf00029127_s.1.g00001.1, FANhyb_icon00007352_a.1.g00001.1, FANhyb_icon00004074_a.1.g00001.1, FANhyb_rscf00003495.1.g00002.1, FANhyb_icon00020870_a.1.g00001.1, FANhyb_icon13509851_r.1.g00001.1, FANhyb_rscf00002280.1.g00001.1, FANhyb_rscf00004022.1.g00002.1, FANhyb_rscf00005480.1.g00001.1, FANhyb_icon19572425_s.1.g00001.1, FANhyb_icon00008698_a.1.g00001.1, FANhyb_rscf00000392.1.g00011.1, FANhyb_icon16918732_s.1.g00001.1, FANhyb_icon18317541_s.1.g00001.1, FANhyb_icon00003325_a.1.g00001.1, FANhyb_icon00013154_a.1.g00001.1,
FANhyb_rscf00000354.1.g00011.1, FANhyb_icon19898827_s.1.g00001.1, FANhyb_rscf00000891.1.g00003.1, FANhyb_rscf00007390.1.g00001.1, FANhyb_icon19651671_s.1.g00001.1, FANhyb_icon00008464_a.1.g00001.1, FANhyb_rscf00004848.1.g00001.1, FANhyb_icon19708343_s.1.g00001.1, FANhyb_icon00043649_a.1.g00001.1, FANhyb_icon19942867_s.1.g00001.1, FANhyb_icon18592457_s.1.g00001.1, FANhyb_rscf00000060.1.g00020.1, FANhyb_rscf00000268.1.g00002.1, FANhyb_icon00059728_a.1.g00001.1, FANhyb_icon00061547_a.1.g00001.1, FANhyb_icon16641359_o.1.g00001.1, FANhyb_icon00049298_a.1.g00001.1, FANhyb_rscf00000167.1.g00008.1, FANhyb_icon20193367_s.1.g00001.1, FANhyb_rscf00000306.1.g00010.1, FANhyb_rscf00000545.1.g00002.1, FANhyb_icon16922266_s.1.g00001.1, FANhyb_rscf00001676.1.g00001.1, FANhyb_icon19169355_s.1.g00001.1, FANhyb_icon00016641_a.1.g00001.1,
FANhyb_icon14988837_s.1.g00001.1, FANhyb_rscf00005958.1.g00001.1, FANhyb_icon20501635_s.1.g00001.1, FANhyb_icon00042304_a.1.g00001.1, FANhyb_rscf00001894.1.g00002.1, FANhyb_icon18457633_s.1.g00001.1, FANhyb_rscf00006904.1.g00001.1, FANhyb_rscf00004520.1.g00001.1, FANhyb_rscf00002068.1.g00002.1, FANhyb_icon00038204_a.1.g00001.1, FANhyb_rscf00002144.1.g00002.1, FANhyb_rscf00000450.1.g00001.1, FANhyb_rscf00003982.1.g00001.1, FANhyb_rscf00007306.1.g00001.1, FANhyb_icon18756239_s.1.g00001.1, FANhyb_icon16805369_s.1.g00001.1, FANhyb_rscf00000029.1.g00016.1, FANhyb_icon19321259_s.1.g00001.1, FANhyb_rscf00000008.1.g00048.1, FANhyb_rscf00002410.1.g00001.1, FANhyb_icon00063758_a.1.g00001.1, FANhyb_rscf00001369.1.g00004.1, FANhyb_icon19954977_s.1.g00001.1, FANhyb_rscf00006814.1.g00002.1, FANhyb_rscf00000027.1.g00001.1,
FANhyb_rscf00003015.1.g00003.1, FANhyb_rscf00000335.1.g00011.1, FANhyb_icon00002083_a.1.g00001.1, FANhyb_rscf00000388.1.g00006.1, FANhyb_rscf00000782.1.g00002.1, FANhyb_rscf00003842.1.g00001.1, FANhyb_icon00014362_a.1.g00001.1, FANhyb_icon17912999_s.1.g00001.1, FANhyb_icon17867807_o.1.g00001.1, FANhyb_icon00012937_a.1.g00001.1, FANhyb_icon00050893_a.1.g00001.1, FANhyb_rscf00000027.1.g00037.1, FANhyb_icon00025524_a.1.g00001.1, FANhyb_rscf00000079.1.g00006.1, FANhyb_rscf00000321.1.g00002.1, FANhyb_icon00009589_a.1.g00001.1, FANhyb_icon00049956_a.1.g00001.1, FANhyb_rscf00000081.1.g00009.1, FANhyb_icon19306383_s.1.g00001.1, FANhyb_icon18526013_o.1.g00001.1, FANhyb_rscf00000340.1.g00001.1, FANhyb_icon00060974_a.1.g00001.1, FANhyb_rscf00001962.1.g00001.1, FANhyb_icon14377323_r.1.g00001.1, FANhyb_rscf00000414.1.g00005.1,
FANhyb_rscf00000606.1.g00004.1, FANhyb_icon18000275_s.1.g00001.1, FANhyb_rscf00000015.1.g00020.1, FANhyb_icon00028588_a.1.g00001.1, FANhyb_iscf00351249_1_s.1.g00001.1, FANhyb_icon18527015_o.1.g00001.1, FANhyb_icon00008235_a.1.g00001.1, FANhyb_icon00015927_a.1.g00001.1, FANhyb_icon15949092_s.1.g00001.1, FANhyb_rscf00000285.1.g00008.1, FANhyb_icon18076175_s.1.g00001.1, FANhyb_icon14326081_r.1.g00001.1, FANhyb_rscf00000670.1.g00004.1, FANhyb_icon20391887_s.1.g00001.1, FANhyb_rscf00000843.1.g00004.1, FANhyb_rscf00000054.1.g00021.1, FANhyb_icon17129909_o.1.g00001.1, FANhyb_rscf00001966.1.g00002.1, FANhyb_rscf00000695.1.g00006.1, FANhyb_icon19064819_s.1.g00001.1, FANhyb_icon14746187_s.1.g00001.1, FANhyb_icon16287289_s.1.g00001.1, FANhyb_rscf00001077.1.g00001.1, FANhyb_icon00016260_a.1.g00001.1, FANhyb_icon19173883_s.1.g00001.1,
FANhyb_icon20297271_s.1.g00001.1, FANhyb_icon16270457_s.1.g00001.1, FANhyb_rscf00001797.1.g00001.1, FANhyb_icon00049312_a.1.g00001.1, FANhyb_icon00000376_a.1.g00001.1, FANhyb_icon00041781_a.1.g00001.1, FANhyb_rscf00001502.1.g00002.1, FANhyb_icon00020391_a.1.g00001.1, FANhyb_icon16527301_s.1.g00001.1, FANhyb_rscf00001569.1.g00002.1, FANhyb_rscf00002271.1.g00002.1, FANhyb_icon18256847_o.1.g00001.1, FANhyb_rscf00000027.1.g00008.1, FANhyb_icon17607889_o.1.g00001.1, FANhyb_rscf00000192.1.g00004.1, FANhyb_icon18033205_s.1.g00001.1, FANhyb_icon00050974_a.1.g00001.1, FANhyb_rscf00000002.1.g00040.1, FANhyb_rscf00000828.1.g00001.1, FANhyb_rscf00001057.1.g00003.1, FANhyb_icon19073151_o.1.g00001.1, FANhyb_rscf00000530.1.g00005.1, FANhyb_rscf00000031.1.g00008.1, FANhyb_rscf00002771.1.g00001.1, FANhyb_icon16336285_s.1.g00001.1,
FANhyb_iscf00020152_r.1.g00001.1, FANhyb_rscf00000868.1.g00001.1, FANhyb_icon00039098_a.1.g00001.1, FANhyb_icon14203573_s.1.g00001.1, FANhyb_rscf00006277.1.g00002.1, FANhyb_icon00033148_a.1.g00001.1, FANhyb_icon17543027_o.1.g00001.1, FANhyb_rscf00004173.1.g00001.1, FANhyb_icon00018839_a.1.g00001.1, FANhyb_icon00043353_a.1.g00001.1, FANhyb_icon00018764_a.1.g00002.1, FANhyb_rscf00000229.1.g00011.1, FANhyb_icon00016408_a.1.g00001.1, FANhyb_icon18823673_o.1.g00001.1, FANhyb_rscf00005031.1.g00001.1, FANhyb_rscf00000045.1.g00027.1, FANhyb_icon19161319_o.1.g00001.1, FANhyb_icon00014006_a.1.g00001.1, FANhyb_rscf00001619.1.g00001.1, FANhyb_icon00039968_a.1.g00001.1, FANhyb_icon00003878_a.1.g00001.1, FANhyb_rscf00001322.1.g00003.1, FANhyb_icon00043365_a.1.g00001.1, FANhyb_icon00060709_a.1.g00001.1, FANhyb_rscf00000134.1.g00004.1,
FANhyb_icon00007793_a.1.g00001.1, FANhyb_rscf00000390.1.g00006.1, FANhyb_rscf00000358.1.g00006.1, FANhyb_rscf00004757.1.g00002.1, FANhyb_icon19000855_s.1.g00001.1, FANhyb_rscf00006252.1.g00001.1, FANhyb_icon17696059_o.1.g00002.1, FANhyb_icon00017573_a.1.g00001.1, FANhyb_icon19272073_s.1.g00001.1, FANhyb_rscf00000782.1.g00005.1, FANhyb_rscf00000517.1.g00001.1, FANhyb_icon14265081_s.1.g00001.1, FANhyb_icon17360344_o.1.g00001.1, FANhyb_icon17054632_s.1.g00001.1, FANhyb_icon00020418_a.1.g00001.1, FANhyb_iscf00344391_2_s.1.g00001.1, FANhyb_icon00015693_a.1.g00001.1, FANhyb_icon19947017_s.1.g00001.1, FANhyb_rscf00001381.1.g00002.1, FANhyb_rscf00001194.1.g00001.1, FANhyb_icon00002962_a.1.g00001.1, FANhyb_icon00050788_a.1.g00001.1, FANhyb_icon00024376_a.1.g00001.1, FANhyb_iscf00153604_r.1.g00001.1, FANhyb_icon00004619_a.1.g00001.1,
FANhyb_icon16951966_r.1.g00001.1, FANhyb_icon00002927_a.1.g00001.1, FANhyb_icon00023771_a.1.g00001.1, FANhyb_rscf00003197.1.g00001.1, FANhyb_icon00050981_a.1.g00001.1, FANhyb_icon00024300_a.1.g00001.1, FANhyb_icon00036528_a.1.g00001.1, FANhyb_rscf00001517.1.g00004.1, FANhyb_icon00020754_a.1.g00001.1, FANhyb_rscf00000049.1.g00018.1, FANhyb_icon16857768_o.1.g00001.1, FANhyb_icon18649935_s.1.g00001.1, FANhyb_icon00028240_a.1.g00002.1, FANhyb_rscf00000008.1.g00051.1, FANhyb_icon00045661_a.1.g00001.1, FANhyb_icon00051125_a.1.g00002.1, FANhyb_icon15401765_s.1.g00002.1, FANhyb_icon00020477_a.1.g00001.1, FANhyb_icon00016489_a.1.g00001.1, FANhyb_icon19112565_s.1.g00001.1, FANhyb_rscf00001626.1.g00006.1, FANhyb_rscf00006970.1.g00001.1, FANhyb_icon00009185_a.1.g00001.1, FANhyb_icon14653255_s.1.g00001.1, FANhyb_icon18525999_o.1.g00001.1,
FANhyb_rscf00000404.1.g00002.1, FANhyb_rscf00000015.1.g00005.1, FANhyb_icon19000087_r.1.g00001.1, FANhyb_rscf00003867.1.g00001.1, FANhyb_rscf00005786.1.g00001.1, FANhyb_icon00004649_a.1.g00001.1, FANhyb_icon00019276_a.1.g00001.1, FANhyb_icon15797180_o.1.g00001.1, FANhyb_icon16663269_r.1.g00001.1, FANhyb_icon17186362_s.1.g00001.1, FANhyb_rscf00000148.1.g00001.1, FANhyb_icon14086369_r.1.g00001.1, FANhyb_icon00024855_a.1.g00001.1, FANhyb_icon20565356_s.1.g00001.1, FANhyb_icon16074631_r.1.g00001.1, FANhyb_icon18122129_r.1.g00001.1, FANhyb_rscf00000772.1.g00006.1, FANhyb_icon16675425_o.1.g00001.1, FANhyb_rscf00000038.1.g00001.1, FANhyb_icon00008984_a.1.g00001.1, FANhyb_icon00037712_a.1.g00001.1, FANhyb_icon00008015_a.1.g00001.1, FANhyb_icon00015193_a.1.g00001.1, FANhyb_icon00027876_a.1.g00001.1, FANhyb_icon00045555_a.1.g00001.1,
FANhyb_icon00039969_a.1.g00001.1, FANhyb_rscf00000712.1.g00006.1, FANhyb_icon19946195_s.1.g00001.1, FANhyb_icon15385905_s.1.g00001.1, FANhyb_icon17676479_s.1.g00001.1, FANhyb_rscf00000013.1.g00027.1, FANhyb_icon15454673_o.1.g00001.1, FANhyb_icon17150505_r.1.g00001.1, FANhyb_icon17901731_s.1.g00001.1, FANhyb_icon17736565_o.1.g00001.1, FANhyb_iscf00009591_2_s.1.g00001.1, FANhyb_icon16830689_o.1.g00001.1, FANhyb_icon00003916_a.1.g00001.1, FANhyb_icon00022404_a.1.g00001.1, FANhyb_icon16054095_o.1.g00001.1, FANhyb_rscf00005094.1.g00001.1, FANhyb_icon00059556_a.1.g00001.1, FANhyb_rscf00001310.1.g00004.1, FANhyb_rscf00000514.1.g00006.1, FANhyb_rscf00000202.1.g00008.1, FANhyb_icon17217522_o.1.g00001.1, FANhyb_icon19458749_s.1.g00001.1, FANhyb_icon00023379_a.1.g00001.1, FANhyb_rscf00000228.1.g00002.1, FANhyb_icon19686361_s.1.g00001.1,
FANhyb_icon00048047_a.1.g00001.1, FANhyb_icon20198121_s.1.g00001.1, FANhyb_rscf00000064.1.g00027.1, FANhyb_rscf00005388.1.g00001.1, FANhyb_rscf00001491.1.g00002.1, FANhyb_icon00007556_a.1.g00001.1, FANhyb_icon00040024_a.1.g00001.1, FANhyb_icon00065919_a.1.g00001.1, FANhyb_icon19711709_s.1.g00001.1, FANhyb_icon00039251_a.1.g00001.1, FANhyb_rscf00005309.1.g00001.1, FANhyb_icon18208875_s.1.g00001.1, FANhyb_icon00000265_a.1.g00001.1, FANhyb_rscf00000091.1.g00016.1, FANhyb_icon00005561_a.1.g00002.1, FANhyb_rscf00000407.1.g00003.1, FANhyb_rscf00001602.1.g00003.1, FANhyb_rscf00005981.1.g00001.1, FANhyb_iscf00318315_s.1.g00001.1, FANhyb_icon15926750_r.1.g00001.1, FANhyb_icon00002671_a.1.g00001.1, FANhyb_rscf00000112.1.g00018.1, FANhyb_icon18799169_o.1.g00002.1, FANhyb_icon00021497_a.1.g00001.1, FANhyb_icon14885877_s.1.g00001.1,
FANhyb_iscf00092043_1_s.1.g00001.1, FANhyb_rscf00000068.1.g00008.1, FANhyb_icon00006079_a.1.g00001.1, FANhyb_icon14678525_r.1.g00001.1, FANhyb_icon00002109_a.1.g00001.1, FANhyb_rscf00000538.1.g00002.1, FANhyb_icon00024516_a.1.g00001.1, FANhyb_icon00000042_a.1.g00002.1, FANhyb_icon00021469_a.1.g00001.1, FANhyb_iscf00186071_1_r.1.g00001.1, FANhyb_rscf00002461.1.g00001.1, FANhyb_icon19431935_s.1.g00001.1, FANhyb_icon00046650_a.1.g00001.1, FANhyb_icon16887472_r.1.g00001.1, FANhyb_icon00003505_a.1.g00001.1, FANhyb_icon18234939_s.1.g00001.1, FANhyb_rscf00000013.1.g00024.1, FANhyb_icon16216285_o.1.g00001.1, FANhyb_icon16016901_o.1.g00001.1, FANhyb_rscf00000405.1.g00001.1, FANhyb_icon00013319_a.1.g00002.1, FANhyb_icon18827383_o.1.g00001.1, FANhyb_icon18865113_o.1.g00001.1, FANhyb_icon15446939_o.1.g00001.1, FANhyb_rscf00001524.1.g00002.1,
FANhyb_icon17304710_r.1.g00001.1, FANhyb_rscf00000175.1.g00005.1, FANhyb_icon00007410_a.1.g00001.1, FANhyb_icon00010601_a.1.g00001.1, FANhyb_icon00011452_a.1.g00001.1, FANhyb_icon19071539_o.1.g00001.1, FANhyb_icon00003058_a.1.g00001.1, FANhyb_icon14079695_s.1.g00001.1, FANhyb_icon19932047_s.1.g00001.1, FANhyb_icon15801028_s.1.g00001.1, FANhyb_rscf00000426.1.g00006.1, FANhyb_rscf00000023.1.g00019.1, FANhyb_icon20018349_s.1.g00001.1, FANhyb_icon00032883_a.1.g00001.1, FANhyb_icon00031915_a.1.g00001.1, FANhyb_rscf00000188.1.g00007.1, FANhyb_icon17797387_r.1.g00001.1, FANhyb_icon17177264_r.1.g00001.1, FANhyb_rscf00000039.1.g00009.1, FANhyb_icon18956835_s.1.g00001.1, FANhyb_icon00061124_a.1.g00001.1, FANhyb_icon00044761_a.1.g00001.1, FANhyb_icon00030336_a.1.g00001.1, FANhyb_icon19255227_s.1.g00001.1, FANhyb_rscf00001441.1.g00001.1,
FANhyb_icon17888049_s.1.g00001.1, FANhyb_icon19792307_s.1.g00001.1, FANhyb_icon00014454_a.1.g00001.1, FANhyb_icon00032084_a.1.g00001.1, FANhyb_rscf00000035.1.g00006.1, FANhyb_rscf00005737.1.g00001.1, FANhyb_icon00029324_a.1.g00001.1, FANhyb_icon19265775_s.1.g00001.1, FANhyb_icon19773457_s.1.g00001.1, FANhyb_icon00027690_a.1.g00001.1, FANhyb_icon00054918_a.1.g00001.1, FANhyb_rscf00000519.1.g00004.1, FANhyb_icon16392037_o.1.g00001.1, FANhyb_icon18871105_r.1.g00001.1, FANhyb_rscf00000161.1.g00013.1, FANhyb_rscf00000166.1.g00014.1, FANhyb_rscf00007258.1.g00001.1, FANhyb_icon00016601_a.1.g00001.1, FANhyb_icon00015991_a.1.g00001.1, FANhyb_rscf00000648.1.g00001.1, FANhyb_rscf00006238.1.g00001.1, FANhyb_icon00036474_a.1.g00001.1, FANhyb_icon00001506_a.1.g00001.1, FANhyb_icon00007140_a.1.g00001.1, FANhyb_rscf00004557.1.g00001.1,
FANhyb_rscf00001812.1.g00001.1, FANhyb_icon14732411_r.1.g00001.1, FANhyb_rscf00000822.1.g00001.1, FANhyb_icon00049098_a.1.g00001.1, FANhyb_icon00030997_a.1.g00001.1, FANhyb_rscf00000399.1.g00006.1, FANhyb_icon00010038_a.1.g00001.1, FANhyb_rscf00000410.1.g00007.1, FANhyb_icon00047022_a.1.g00001.1, FANhyb_icon00010973_a.1.g00001.1, FANhyb_rscf00000026.1.g00034.1, FANhyb_icon00012682_a.1.g00001.1, FANhyb_rscf00001723.1.g00002.1, FANhyb_rscf00000168.1.g00009.1, FANhyb_icon00015153_a.1.g00001.1, FANhyb_rscf00000718.1.g00001.1, FANhyb_icon18209677_o.1.g00001.1, FANhyb_rscf00005959.1.g00001.1, FANhyb_icon00028316_a.1.g00001.1, FANhyb_rscf00002284.1.g00001.1, FANhyb_rscf00003538.1.g00001.1, FANhyb_icon18687169_o.1.g00001.1, FANhyb_icon00012062_a.1.g00001.1, FANhyb_rscf00001020.1.g00003.1, FANhyb_icon00005162_a.1.g00001.1,
FANhyb_icon17623617_s.1.g00001.1, FANhyb_icon00042671_a.1.g00001.1, FANhyb_rscf00002712.1.g00003.1, FANhyb_icon20366531_s.1.g00001.1, FANhyb_icon00012134_a.1.g00001.1, FANhyb_icon19511043_s.1.g00001.1, FANhyb_rscf00001137.1.g00003.1, FANhyb_rscf00000016.1.g00028.1, FANhyb_icon20011687_s.1.g00001.1, FANhyb_icon00001807_a.1.g00001.1, FANhyb_icon00003573_a.1.g00001.1, FANhyb_icon00045088_a.1.g00001.1, FANhyb_rscf00007266.1.g00001.1, FANhyb_rscf00003188.1.g00001.1, FANhyb_icon20653666_s.1.g00001.1, FANhyb_icon00044167_a.1.g00001.1, FANhyb_rscf00005584.1.g00001.1, FANhyb_icon00031022_a.1.g00001.1, FANhyb_icon00025576_a.1.g00001.1, FANhyb_icon15363369_s.1.g00001.1, FANhyb_rscf00000060.1.g00011.1, FANhyb_icon00019300_a.1.g00001.1, FANhyb_icon15978116_s.1.g00001.1, FANhyb_icon14164831_o.1.g00001.1, FANhyb_rscf00004751.1.g00001.1,
FANhyb_icon00017695_a.1.g00001.1, FANhyb_icon00020040_a.1.g00001.1, FANhyb_icon19466103_s.1.g00001.1, FANhyb_icon00011029_a.1.g00001.1, FANhyb_icon19721363_s.1.g00001.1, FANhyb_rscf00000989.1.g00002.1, FANhyb_icon14591361_s.1.g00001.1, FANhyb_rscf00003154.1.g00001.1, FANhyb_icon00026065_a.1.g00001.1, FANhyb_rscf00000323.1.g00001.1, FANhyb_icon00002535_a.1.g00001.1, FANhyb_rscf00001449.1.g00003.1, FANhyb_rscf00001587.1.g00003.1, FANhyb_icon19921713_s.1.g00001.1, FANhyb_icon00013319_a.1.g00001.1, FANhyb_icon00016804_a.1.g00001.1, FANhyb_icon00056291_a.1.g00001.1, FANhyb_rscf00000163.1.g00017.1, FANhyb_icon00020245_a.1.g00001.1, FANhyb_rscf00001337.1.g00004.1, FANhyb_icon00050028_a.1.g00001.1, FANhyb_iscf00351249_2_s.1.g00001.1, FANhyb_icon17763789_o.1.g00002.1, FANhyb_icon00022135_a.1.g00001.1, FANhyb_icon00053909_a.1.g00001.1,
FANhyb_rscf00000091.1.g00003.1, FANhyb_rscf00002395.1.g00002.1, FANhyb_rscf00000122.1.g00010.1, FANhyb_icon17270062_o.1.g00001.1, FANhyb_icon15687988_s.1.g00001.1, FANhyb_icon17607889_o.1.g00002.1, FANhyb_rscf00000039.1.g00011.1, FANhyb_rscf00000527.1.g00007.1, FANhyb_icon00028782_a.1.g00001.1, FANhyb_rscf00000002.1.g00030.1, FANhyb_icon18066519_o.1.g00001.1, FANhyb_icon00010856_a.1.g00001.1, FANhyb_icon18259063_s.1.g00001.1, FANhyb_rscf00000441.1.g00004.1, FANhyb_rscf00000448.1.g00002.1, FANhyb_icon13652947_r.1.g00001.1, FANhyb_rscf00001849.1.g00002.1, FANhyb_rscf00000399.1.g00007.1, FANhyb_icon16035277_o.1.g00001.1, FANhyb_icon19903955_s.1.g00001.1, FANhyb_icon19231295_s.1.g00001.1, FANhyb_rscf00000062.1.g00005.1, FANhyb_icon19461743_s.1.g00001.1, FANhyb_icon14653087_s.1.g00001.1, FANhyb_icon18518597_o.1.g00001.1,
FANhyb_icon19644479_s.1.g00001.1, FANhyb_icon00018381_a.1.g00001.1, FANhyb_icon15812544_o.1.g00002.1, FANhyb_rscf00000141.1.g00009.1, FANhyb_icon00001126_a.1.g00001.1, FANhyb_icon00054073_a.1.g00001.1, FANhyb_icon00036362_a.1.g00001.1, FANhyb_icon16918366_o.1.g00001.1, FANhyb_icon00016496_a.1.g00001.1, FANhyb_iscf00186205_s.1.g00001.1, FANhyb_icon00036615_a.1.g00001.1, FANhyb_rscf00000645.1.g00005.1, FANhyb_rscf00000892.1.g00007.1, FANhyb_rscf00000857.1.g00002.1, FANhyb_icon20215665_s.1.g00001.1, FANhyb_rscf00000254.1.g00009.1, FANhyb_icon00002118_a.1.g00001.1, FANhyb_rscf00001173.1.g00004.1, FANhyb_icon00023471_a.1.g00001.1, FANhyb_icon00024974_a.1.g00001.1, FANhyb_rscf00000906.1.g00003.1, FANhyb_icon17763789_o.1.g00001.1, FANhyb_icon18512637_s.1.g00001.1, FANhyb_icon00021425_a.1.g00001.1, FANhyb_rscf00006864.1.g00001.1,
FANhyb_icon00006634_a.1.g00001.1, FANhyb_icon00003614_a.1.g00001.1, FANhyb_rscf00000887.1.g00004.1, FANhyb_icon00000542_a.1.g00001.1, FANhyb_rscf00001402.1.g00003.1, FANhyb_rscf00000596.1.g00005.1, FANhyb_icon18993395_o.1.g00001.1, FANhyb_rscf00000036.1.g00019.1, FANhyb_icon00042861_a.1.g00001.1, FANhyb_rscf00000158.1.g00005.1, FANhyb_icon00016476_a.1.g00001.1, FANhyb_icon14915755_s.1.g00001.1, FANhyb_icon20651298_s.1.g00001.1, FANhyb_icon15243355_o.1.g00001.1, FANhyb_icon18646427_s.1.g00001.1, FANhyb_rscf00000102.1.g00003.1, FANhyb_icon00000743_a.1.g00001.1, FANhyb_icon18016345_s.1.g00001.1, FANhyb_icon00017770_a.1.g00001.1, FANhyb_icon18286403_s.1.g00001.1, FANhyb_icon00011178_a.1.g00001.1, FANhyb_icon19934041_s.1.g00001.1, FANhyb_icon18180965_s.1.g00001.1, FANhyb_rscf00000622.1.g00008.1, FANhyb_icon00036974_a.1.g00001.1,
FANhyb_icon00018805_a.1.g00001.1, FANhyb_icon19325833_o.1.g00001.1, FANhyb_rscf00000244.1.g00011.1, FANhyb_rscf00001103.1.g00001.1, FANhyb_icon18506415_s.1.g00001.1, FANhyb_icon00056564_a.1.g00001.1, FANhyb_icon00016516_a.1.g00001.1, FANhyb_icon00003189_a.1.g00002.1, FANhyb_rscf00002128.1.g00001.1, FANhyb_icon18386325_s.1.g00001.1, FANhyb_icon00056857_a.1.g00001.1, FANhyb_iscf00016347_2_s.1.g00001.1, FANhyb_icon00034121_a.1.g00001.1, FANhyb_icon19563513_s.1.g00001.1, FANhyb_icon16548725_s.1.g00001.1, FANhyb_rscf00000020.1.g00038.1, FANhyb_icon19017859_s.1.g00001.1, FANhyb_icon17531619_s.1.g00001.1, FANhyb_rscf00000971.1.g00003.1, FANhyb_icon14067163_s.1.g00001.1, FANhyb_rscf00001196.1.g00002.1, FANhyb_icon00015057_a.1.g00001.1, FANhyb_rscf00000019.1.g00002.1, FANhyb_iscf00053007_s.1.g00001.1, FANhyb_icon14850735_s.1.g00001.1,
FANhyb_icon00023316_a.1.g00001.1, FANhyb_rscf00000938.1.g00006.1, FANhyb_icon00031986_a.1.g00001.1, FANhyb_rscf00000536.1.g00004.1, FANhyb_rscf00001053.1.g00007.1, FANhyb_rscf00000071.1.g00008.1, FANhyb_rscf00000089.1.g00013.1, FANhyb_rscf00000070.1.g00003.1, FANhyb_rscf00001600.1.g00002.1, FANhyb_rscf00005849.1.g00001.1, FANhyb_rscf00000003.1.g00005.1, FANhyb_rscf00005213.1.g00001.1, FANhyb_icon19781431_s.1.g00001.1, FANhyb_rscf00001475.1.g00002.1, FANhyb_icon00000798_a.1.g00001.1, FANhyb_icon00027982_a.1.g00001.1, FANhyb_rscf00007011.1.g00001.1, FANhyb_rscf00001003.1.g00003.1, FANhyb_icon00032953_a.1.g00001.1, FANhyb_icon00012528_a.1.g00001.1, FANhyb_rscf00000404.1.g00004.1, FANhyb_icon00041266_a.1.g00001.1, FANhyb_rscf00001665.1.g00003.1, FANhyb_icon00050110_a.1.g00001.1, FANhyb_rscf00005850.1.g00001.1,
FANhyb_rscf00001038.1.g00004.1, FANhyb_icon19691949_s.1.g00001.1, FANhyb_icon19089327_o.1.g00001.1, FANhyb_icon18427509_o.1.g00001.1, FANhyb_rscf00006071.1.g00001.1, FANhyb_rscf00000424.1.g00007.1, FANhyb_icon00014433_a.1.g00001.1, FANhyb_icon00001875_a.1.g00001.1, FANhyb_rscf00006588.1.g00001.1, FANhyb_rscf00000705.1.g00003.1, FANhyb_rscf00000052.1.g00026.1, FANhyb_icon00034953_a.1.g00001.1, FANhyb_icon00013560_a.1.g00001.1, FANhyb_rscf00004977.1.g00001.1, FANhyb_icon00041488_a.1.g00002.1, FANhyb_iscf00334969_s.1.g00001.1, FANhyb_icon00058966_a.1.g00001.1, FANhyb_rscf00003889.1.g00001.1, FANhyb_icon00001188_a.1.g00001.1, FANhyb_rscf00007107.1.g00001.1, FANhyb_rscf00000536.1.g00003.1, FANhyb_icon00005994_a.1.g00001.1, FANhyb_icon18390229_o.1.g00001.1, FANhyb_rscf00002790.1.g00001.1, FANhyb_rscf00000334.1.g00004.1,
FANhyb_icon00004613_a.1.g00001.1, FANhyb_icon20166655_s.1.g00001.1, FANhyb_icon19942655_s.1.g00001.1, FANhyb_icon18447373_o.1.g00001.1, FANhyb_rscf00000151.1.g00014.1, FANhyb_icon00002878_a.1.g00002.1, FANhyb_rscf00003724.1.g00002.1, FANhyb_icon20021969_s.1.g00001.1, FANhyb_icon19855403_s.1.g00001.1, FANhyb_rscf00000219.1.g00015.1, FANhyb_icon00016747_a.1.g00001.1, FANhyb_icon18824955_o.1.g00001.1, FANhyb_rscf00000329.1.g00020.1, FANhyb_rscf00003222.1.g00002.1, FANhyb_icon00034957_a.1.g00001.1, FANhyb_icon00016461_a.1.g00001.1, FANhyb_icon00009310_a.1.g00001.1, FANhyb_rscf00001237.1.g00002.1, FANhyb_rscf00000915.1.g00001.1, FANhyb_rscf00000267.1.g00006.1, FANhyb_rscf00001094.1.g00002.1, FANhyb_icon18980991_s.1.g00001.1, FANhyb_rscf00001028.1.g00002.1, FANhyb_icon00049144_a.1.g00001.1, FANhyb_rscf00002284.1.g00002.1,
FANhyb_rscf00000606.1.g00003.1, FANhyb_rscf00000131.1.g00005.1, FANhyb_icon15627784_o.1.g00001.1, FANhyb_icon16934796_s.1.g00001.1, FANhyb_icon00010947_a.1.g00001.1, FANhyb_icon18694845_o.1.g00001.1, FANhyb_iscf00297226_s.1.g00001.1, FANhyb_icon19825719_s.1.g00001.1, FANhyb_icon00003266_a.1.g00001.1, FANhyb_rscf00000532.1.g00006.1, FANhyb_icon19041851_s.1.g00001.1, FANhyb_rscf00003116.1.g00001.1, FANhyb_icon00020485_a.1.g00001.1, FANhyb_icon19377029_s.1.g00001.1, FANhyb_rscf00001193.1.g00004.1, FANhyb_icon00054520_a.1.g00001.1, FANhyb_rscf00001267.1.g00001.1, FANhyb_icon00000515_a.1.g00001.1, FANhyb_icon00016110_a.1.g00001.1, FANhyb_rscf00000213.1.g00009.1, FANhyb_rscf00000240.1.g00006.1, FANhyb_icon15278349_o.1.g00001.1, FANhyb_icon19939231_s.1.g00001.1, FANhyb_rscf00000003.1.g00024.1, FANhyb_icon00048081_a.1.g00001.1,
FANhyb_rscf00002111.1.g00001.1, FANhyb_icon00031590_a.1.g00001.1, FANhyb_iscf00133614_s.1.g00001.1, FANhyb_icon00028952_a.1.g00001.1, FANhyb_icon00013202_a.1.g00001.1, FANhyb_rscf00000490.1.g00008.1, FANhyb_icon00029683_a.1.g00001.1, FANhyb_icon00014954_a.1.g00001.1, FANhyb_rscf00000793.1.g00007.1, FANhyb_rscf00002829.1.g00001.1, FANhyb_icon00004659_a.1.g00001.1, FANhyb_icon15140005_o.1.g00001.1, FANhyb_icon16116831_o.1.g00001.1, FANhyb_rscf00001346.1.g00001.1, FANhyb_icon00043606_a.1.g00001.1, FANhyb_icon00003047_a.1.g00001.1, FANhyb_icon19828183_s.1.g00001.1, FANhyb_icon19394339_s.1.g00001.1, FANhyb_rscf00003380.1.g00002.1, FANhyb_rscf00000116.1.g00006.1, FANhyb_rscf00000290.1.g00001.1, FANhyb_rscf00004310.1.g00001.1, FANhyb_icon17001342_o.1.g00001.1, FANhyb_icon00010979_a.1.g00001.1, FANhyb_icon00000814_a.1.g00001.1,
FANhyb_icon19139799_s.1.g00001.1, FANhyb_rscf00000785.1.g00006.1, FANhyb_icon00001181_a.1.g00001.1, FANhyb_rscf00000973.1.g00005.1, FANhyb_icon00025781_a.1.g00001.1, FANhyb_rscf00002947.1.g00002.1, FANhyb_rscf00003378.1.g00001.1, FANhyb_icon00008549_a.1.g00001.1, FANhyb_icon20034635_s.1.g00002.1, FANhyb_icon00022497_a.1.g00001.1, FANhyb_icon14236623_s.1.g00001.1, FANhyb_rscf00000137.1.g00004.1, FANhyb_icon19875949_s.1.g00001.1, FANhyb_rscf00000467.1.g00001.1, FANhyb_rscf00000047.1.g00010.1, FANhyb_icon00019395_a.1.g00001.1, FANhyb_icon14630617_s.1.g00001.1, FANhyb_icon00008183_a.1.g00001.1, FANhyb_rscf00000636.1.g00006.1, FANhyb_icon00001921_a.1.g00001.1, FANhyb_rscf00004820.1.g00001.1, FANhyb_rscf00000112.1.g00015.1, FANhyb_icon00015715_a.1.g00001.1, FANhyb_rscf00004324.1.g00001.1, FANhyb_icon20430553_s.1.g00001.1,
FANhyb_rscf00000499.1.g00011.1, FANhyb_icon18487097_o.1.g00001.1, FANhyb_icon19984553_s.1.g00001.1, FANhyb_rscf00000607.1.g00005.1, FANhyb_icon19678033_s.1.g00001.1, FANhyb_icon18658893_s.1.g00001.1, FANhyb_icon00022197_a.1.g00001.1, FANhyb_rscf00000055.1.g00015.1, FANhyb_rscf00000413.1.g00008.1, FANhyb_icon17840395_s.1.g00001.1, FANhyb_icon20252045_s.1.g00001.1, FANhyb_rscf00003816.1.g00001.1, FANhyb_rscf00000126.1.g00001.1, FANhyb_icon17941757_o.1.g00001.1, FANhyb_rscf00000660.1.g00006.1, FANhyb_rscf00001296.1.g00003.1, FANhyb_icon00000332_a.1.g00001.1, FANhyb_icon00036441_a.1.g00001.1, FANhyb_icon00005366_a.1.g00001.1, FANhyb_icon19667235_s.1.g00001.1, FANhyb_rscf00000064.1.g00005.1, FANhyb_icon00017964_a.1.g00001.1, FANhyb_icon00040917_a.1.g00001.1, FANhyb_icon00022145_a.1.g00001.1, FANhyb_icon00024430_a.1.g00001.1,
FANhyb_icon00007940_a.1.g00001.1, FANhyb_icon00054513_a.1.g00001.1, FANhyb_rscf00001619.1.g00002.1, FANhyb_icon00008966_a.1.g00001.1, FANhyb_rscf00000146.1.g00005.1, FANhyb_rscf00000774.1.g00006.1, FANhyb_icon13952237_o.1.g00001.1, FANhyb_icon19986405_s.1.g00001.1, FANhyb_icon17899459_s.1.g00001.1, FANhyb_rscf00000813.1.g00003.1, FANhyb_icon14957111_s.1.g00001.1, FANhyb_rscf00000148.1.g00005.1, FANhyb_rscf00000549.1.g00001.1, FANhyb_icon20175769_s.1.g00001.1, FANhyb_icon00031522_a.1.g00001.1, FANhyb_icon00024413_a.1.g00001.1, FANhyb_icon00023115_a.1.g00001.1, FANhyb_icon15405623_r.1.g00001.1, FANhyb_rscf00000096.1.g00008.1, FANhyb_icon00006003_a.1.g00001.1, FANhyb_rscf00003807.1.g00001.1, FANhyb_icon00022513_a.1.g00001.1, FANhyb_icon00021592_a.1.g00001.1, FANhyb_rscf00000334.1.g00007.1, FANhyb_icon18023333_s.1.g00001.1,
FANhyb_icon00019001_a.1.g00001.1, FANhyb_iscf00294201_s.1.g00001.1, FANhyb_icon00046779_a.1.g00001.1, FANhyb_rscf00000909.1.g00005.1, FANhyb_rscf00000314.1.g00012.1, FANhyb_icon00007594_a.1.g00001.1, FANhyb_icon00039342_a.1.g00001.1, FANhyb_icon00009313_a.1.g00001.1, FANhyb_icon00006396_a.1.g00001.1, FANhyb_rscf00000553.1.g00001.1, FANhyb_icon19978305_s.1.g00001.1, FANhyb_icon18764865_s.1.g00001.1, FANhyb_icon18227005_s.1.g00001.1, FANhyb_icon00049934_a.1.g00001.1, FANhyb_icon00002772_a.1.g00001.1, FANhyb_icon17278956_s.1.g00001.1, FANhyb_icon00016203_a.1.g00001.1, FANhyb_icon15044401_s.1.g00001.1, FANhyb_rscf00001483.1.g00002.1, FANhyb_icon20220559_s.1.g00001.1, FANhyb_icon18324851_s.1.g00001.1, FANhyb_rscf00000009.1.g00015.1, FANhyb_icon18824117_s.1.g00001.1, FANhyb_icon00029657_a.1.g00001.1, FANhyb_icon00046239_a.1.g00001.1,
FANhyb_rscf00001398.1.g00004.1, FANhyb_rscf00000438.1.g00005.1, FANhyb_icon18605129_s.1.g00001.1, FANhyb_icon00049898_a.1.g00001.1, FANhyb_icon00030990_a.1.g00001.1, FANhyb_icon00018223_a.1.g00001.1, FANhyb_icon00013041_a.1.g00001.1, FANhyb_icon17479892_o.1.g00001.1, FANhyb_icon19261395_o.1.g00001.1, FANhyb_icon17694399_o.1.g00001.1, FANhyb_rscf00000267.1.g00013.1, FANhyb_rscf00000328.1.g00007.1, FANhyb_icon00012484_a.1.g00001.1, FANhyb_icon00006093_a.1.g00001.1, FANhyb_rscf00004146.1.g00001.1, FANhyb_icon00032308_a.1.g00001.1, FANhyb_rscf00000044.1.g00023.1, FANhyb_rscf00001215.1.g00002.1, FANhyb_rscf00000212.1.g00015.1, FANhyb_rscf00000142.1.g00017.1, FANhyb_icon00028240_a.1.g00001.1, FANhyb_rscf00000822.1.g00004.1, FANhyb_icon00048307_a.1.g00001.1, FANhyb_icon13526997_s.1.g00001.1, FANhyb_rscf00000238.1.g00005.1,
FANhyb_icon00019589_a.1.g00001.1, FANhyb_icon00038614_a.1.g00001.1, FANhyb_rscf00000359.1.g00001.1, FANhyb_icon00016260_a.1.g00002.1, FANhyb_rscf00001966.1.g00003.1, FANhyb_rscf00000041.1.g00007.1, FANhyb_icon20078847_s.1.g00001.1, FANhyb_rscf00000300.1.g00014.1, FANhyb_icon19890303_s.1.g00001.1, FANhyb_icon00028264_a.1.g00002.1, FANhyb_icon00037638_a.1.g00001.1, FANhyb_icon00060251_a.1.g00001.1, FANhyb_icon19322607_o.1.g00002.1, FANhyb_rscf00000121.1.g00002.1, FANhyb_icon19209437_o.1.g00001.1, FANhyb_rscf00006326.1.g00001.1, FANhyb_icon00003325_a.1.g00002.1, FANhyb_rscf00001127.1.g00004.1, FANhyb_icon18013997_s.1.g00001.1, FANhyb_icon19387825_s.1.g00001.1, FANhyb_icon00047099_a.1.g00001.1, FANhyb_icon00010307_a.1.g00001.1, FANhyb_icon20176549_s.1.g00001.1, FANhyb_icon00028083_a.1.g00001.1, FANhyb_icon16426089_o.1.g00001.1
